A KEGG organism pathway
Organism: Salegentibacter mishustinae (Prokaryotes > Bacteria > Bacteroidota > Salegentibacter)
Genes are placed on KEGG's reference pathway by orthology. The organism may not use every step.

Genes
  secY (LDL76_02470): preprotein translocase subunit SecY [K03076]
  secE (LDL76_01530): preprotein translocase subunit SecE [K03073]
  secG (LDL76_03190): preprotein translocase subunit SecG [K03075]
  secDF (LDL76_02135): protein translocase subunit SecDF [K12257]
  yajC (LDL76_00345): preprotein translocase subunit YajC [K03210]
  yidC (LDL76_11370): membrane protein insertase YidC [K03217]
  secA (LDL76_10245): preprotein translocase subunit SecA [K03070; EC 7.4.2.8]
  ffh (LDL76_02365): signal recognition particle protein [K03106; EC 3.6.5.4]
  ffs (LDL76_10925): signal recognition particle sRNA small type [K01983]
  ftsY (LDL76_11035): signal recognition particle-docking protein FtsY [K03110]
  tatA (LDL76_05045): twin-arginine translocase TatA/TatE family subunit [K03116]
  LDL76_10335: twin-arginine translocase TatA/TatE family subunit [K03116]
  tatC (LDL76_01675): twin-arginine translocase subunit TatC [K03118]
  lepB (LDL76_15535): signal peptidase I [K03100; EC 3.4.21.89]
  lepB (LDL76_15675): signal peptidase I [K03100; EC 3.4.21.89]
  LDL76_06135: lipoprotein signal peptidase [K03101; EC 3.4.23.36]
  LDL76_07690: lipoprotein signal peptidase [K03101; EC 3.4.23.36]

Name of this pathway: Protein export - Salegentibacter mishustinae
KEGG pathway smis03060
Class: Genetic Information Processing > Folding, sorting and degradation
